Organism: Enterococcus faecium DO. Proteins placed by automatic annotation (unreviewed entries).

Sub-pathway: 5,6,7,8-tetrahydrofolate from 7,8-dihydrofolate
Step 1 of 1: dihydrofolate reductase (EC 1.5.1.3). Genes: folA (HMPREF0351_11715, I3U2V1), dfrA (HMPREF0351_11123, Q3XZC6)
  (6S)-5,6,7,8-tetrahydrofolate + NADP(+) = 7,8-dihydrofolate + NADPH + H(+) [RHEA:15009]

Pathway: tetrahydrofolate biosynthesis (cofactor biosynthesis) in Enterococcus faecium DO.
